MapMan bin: signalling > light;misc
Species: Chlamydomonas reinhardtii
Database: MapMan bin assignment (MapMan 3, JGI v5.5)
Parent bin: signalling
Child terms with annotated genes: signalling > light;misc > short chain dehydrogenase/reductase (SDR) (1)

signalling > light;misc > short chain dehydrogenase/reductase (SDR) (1):
CHLRE_11g467755v5
